DUMP biosynthesis in Bifidobacterium magnum

Class: Pyrimidine metabolism. Proteins placed by automatic annotation (unreviewed entries).

Sub-pathway: dUMP from dCTP
Step 1 of 1: dCTP deaminase (dUMP-forming) (EC 3.5.4.30). Genes: dcd (BMAGN_1533, A0A087B9M3), dcd (BMAGN_1524, A0A087B9W7)
  dCTP + 2 H2O = dUMP + NH4(+) + diphosphate [RHEA:19205]

Sub-pathway: dUMP from dCTP (dUTP route)
Step 2 of 2: dUTP diphosphatase (EC 3.6.1.23). Genes: dut (BMAGN_0512, A0A087BC96)
  dUTP + H2O = dUMP + diphosphate + H(+) [RHEA:10248]
